Organism: Piaya cayana. Proteins placed by automatic annotation (unreviewed entries).

Member: aldose 1-epimerase (EC 5.1.3.3). Genes: Galm (PIACAY_R11708, A0A850WZU1)
  alpha-D-glucose = beta-D-glucose [RHEA:10264]
  alpha-D-galactose = beta-D-galactose [RHEA:28675]
Member: hexokinase (EC 2.7.1.1); glucokinase (EC 2.7.1.2). Genes: Hk1_0 (PIACAY_R06039, A0A850WYA9)
  D-glucose + ATP = D-glucose 6-phosphate + ADP + H(+) [RHEA:17825]
  a D-hexose + ATP = a D-hexose 6-phosphate + ADP + H(+) [RHEA:22740]
Member: hexokinase (EC 2.7.1.1); glucokinase (EC 2.7.1.2). Genes: Hk1_1 (PIACAY_R00709, A0A850X9N2)
  D-glucose + ATP = D-glucose 6-phosphate + ADP + H(+) [RHEA:17825]
  a D-hexose + ATP = a D-hexose 6-phosphate + ADP + H(+) [RHEA:22740]
  D-fructose + ATP = D-fructose 6-phosphate + ADP + H(+) [RHEA:16125]
Member: hexokinase (EC 2.7.1.1); glucokinase (EC 2.7.1.2). Genes: Hk3 (PIACAY_R00531, A0A850WLS8), Gck (PIACAY_R00416, A0A850XIR6)
  D-glucose + ATP = D-glucose 6-phosphate + ADP + H(+) [RHEA:17825]
  a D-hexose + ATP = a D-hexose 6-phosphate + ADP + H(+) [RHEA:22740]
  D-fructose + ATP = D-fructose 6-phosphate + ADP + H(+) [RHEA:16125]
  D-mannose + ATP = D-mannose 6-phosphate + ADP + H(+) [RHEA:11028]

Pathway: hexose metabolism (carbohydrate metabolism) in Piaya cayana.
